Folate biosynthesis - Oceanobacillus oncorhynchi
KEGG pathway oon00790
Organism: Oceanobacillus oncorhynchi (Prokaryotes > Bacteria > Bacilli > Oceanobacillus)
The steps and any description are KEGG's general ones. This genome's genes are matched to them by orthology.
Class: Metabolism > Metabolism of cofactors and vitamins

PreQ1 biosynthesis, GTP => 7-Aminomethyl-7-deazaguanine (module M00988, complete in this genome)
Step 1: GTP => Formamidopyrimidine nucleoside triphosphate. GTP + H2O <=> Formamidopyrimidine nucleoside triphosphate (R00428, EC 3.5.4.16). Catalysed by GTP cyclohydrolase IB: folE2 (NP440_10900).
Step 2: Formamidopyrimidine nucleoside triphosphate => 2,5-Diaminopyrimidine nucleoside triphosphate. Formamidopyrimidine nucleoside triphosphate + H2O <=> 2,5-Diaminopyrimidine nucleoside triphosphate + Formate (R05046, EC 3.5.4.16). Catalysed by GTP cyclohydrolase IB: folE2.
Step 3: 2,5-Diaminopyrimidine nucleoside triphosphate <=> 2,5-Diamino-6-(5'-triphosphoryl-3',4'-trihydroxy-2'-oxopentyl)-amino-4-oxopyrimidine (R05048, EC 3.5.4.16). Catalysed by GTP cyclohydrolase IB: folE2.
Step 4: 2,5-Diamino-6-(5'-triphosphoryl-3',4'-trihydroxy-2'-oxopentyl)-amino-4-oxopyrimidine => 7,8-Dihydroneopterin 3'-triphosphate. 7,8-Dihydroneopterin 3'-triphosphate + H2O <=> 2,5-Diamino-6-(5'-triphosphoryl-3',4'-trihydroxy-2'-oxopentyl)-amino-4-oxopyrimidine (R04639, EC 3.5.4.16). Catalysed by GTP cyclohydrolase IB: folE2.
Step 5: 7,8-Dihydroneopterin 3'-triphosphate => 6-Carboxy-5,6,7,8-tetrahydropterin. 7,8-Dihydroneopterin 3'-triphosphate + H2O <=> 6-Carboxy-5,6,7,8-tetrahydropterin + Acetaldehyde + Triphosphate (R09959, EC 4.1.2.50). Catalysed by 6-pyruvoyltetrahydropterin/6-carboxytetrahydropterin synthase: queD (NP440_11330).
Step 6: 6-Carboxy-5,6,7,8-tetrahydropterin => 7-Carboxy-7-carbaguanine. 6-Carboxy-5,6,7,8-tetrahydropterin <=> 7-Carboxy-7-carbaguanine + Ammonia (R10002, EC 4.3.99.3). Catalysed by 7-carboxy-7-deazaguanine synthase: queE (NP440_11335).
Step 7: 7-Carboxy-7-carbaguanine => 7-Cyano-7-carbaguanine. 2 ATP + Ammonia + 7-Carboxy-7-carbaguanine <=> 2 AMP + 2 Diphosphate + 7-Cyano-7-carbaguanine (R09978, EC 6.3.4.20). Catalysed by 7-cyano-7-deazaguanine synthase: queC (NP440_11325).
Step 8: 7-Cyano-7-carbaguanine => 7-Aminomethyl-7-carbaguanine. 7-Aminomethyl-7-carbaguanine + 2 NADP+ <=> 7-Cyano-7-carbaguanine + 2 NADPH + 2 H+ (R07605, EC 1.7.1.13). Catalysed by 7-cyano-7-deazaguanine reductase: queF (NP440_05295).

Molybdenum cofactor biosynthesis, GTP => molybdenum cofactor (module M00880, complete in this genome)
Step 1: GTP => (8S)-3',8-Cyclo-7,8-dihydroguanosine 5'-triphosphate. GTP + S-Adenosyl-L-methionine + Reduced acceptor <=> (8S)-3',8-Cyclo-7,8-dihydroguanosine 5'-triphosphate + 5'-Deoxyadenosine + L-Methionine + Acceptor (R09394, EC 4.1.99.22). Catalysed by GTP 3',8-cyclase: moaA (NP440_19035).
Step 2: (8S)-3',8-Cyclo-7,8-dihydroguanosine 5'-triphosphate => Precursor Z. (8S)-3',8-Cyclo-7,8-dihydroguanosine 5'-triphosphate + H2O <=> Precursor Z + Diphosphate (R11372, EC 4.6.1.17). Catalysed by cyclic pyranopterin monophosphate synthase: moaC (NP440_18980).
Step 3: Precursor Z => Molybdopterin. Precursor Z + 2 Thiocarboxy-[sulfur-carrier protein] <=> Molybdopterin + 2 Sulfur-carrier protein (R09395, EC 2.8.1.12). Catalysed by molybdopterin synthase catalytic subunit: NP440_19020.
Step 4: Molybdopterin => Adenylated molybdopterin. ATP + Molybdopterin <=> Diphosphate + Adenylated molybdopterin (R09726, EC 2.7.7.75). Catalysed by molybdopterin adenylyltransferase: NP440_18995.
Step 5: Adenylated molybdopterin => Molybdoenzyme molybdenum cofactor. Adenylated molybdopterin + Molybdate <=> Molybdoenzyme molybdenum cofactor + AMP + H2O (R09735, EC 2.10.1.1). Catalysed by molybdopterin molybdotransferase: NP440_19025.

Tetrahydrofolate biosynthesis, GTP => THF (module M00126, partly present)
Step 1: GTP => Formamidopyrimidine nucleoside triphosphate. Reaction R00428 (folE2), as in step 1 of module M00988.
Step 2: Formamidopyrimidine nucleoside triphosphate => 2,5-Diaminopyrimidine nucleoside triphosphate. Reaction R05046 (folE2), as in step 2 of module M00988.
Step 3: 2,5-Diaminopyrimidine nucleoside triphosphate => 2,5-Diamino-6-(5'-triphosphoryl-3',4'-trihydroxy-2'-oxopentyl)-amino-4-oxopyrimidine. Reaction R05048 (folE2), as in step 3 of module M00988.
Step 4: 2,5-Diamino-6-(5'-triphosphoryl-3',4'-trihydroxy-2'-oxopentyl)-amino-4-oxopyrimidine => 7,8-Dihydroneopterin 3'-triphosphate. Reaction R04639 (folE2), as in step 4 of module M00988.
Step 5: 7,8-Dihydroneopterin 3'-triphosphate => Dihydroneopterin phosphate. Reaction R04638. No gene is listed for this step.
Step 6: Dihydroneopterin phosphate => 7,8-Dihydroneopterin. Reaction R04621. No gene is listed for this step.
* Alternative to steps 5-6: 7,8-Dihydroneopterin 3'-triphosphate => 7,8-Dihydroneopterin. 7,8-Dihydroneopterin 3'-triphosphate + 3 H2O <=> 7,8-Dihydroneopterin + 3 Orthophosphate (R04620, EC 3.1.3.1). Catalysed by alkaline phosphatase: NP440_02160.
Step 7: 7,8-Dihydroneopterin => 6-(Hydroxymethyl)-7,8-dihydropterin. 7,8-Dihydroneopterin <=> Glycolaldehyde + 6-(Hydroxymethyl)-7,8-dihydropterin (R03504, EC 4.1.2.25). Catalysed by 7,8-dihydroneopterin aldolase/epimerase/oxygenase: folB (NP440_00425).
Step 8: 6-(Hydroxymethyl)-7,8-dihydropterin => 6-Hydroxymethyl-7,8-dihydropterin diphosphate. ATP + 6-(Hydroxymethyl)-7,8-dihydropterin <=> AMP + 6-Hydroxymethyl-7,8-dihydropterin diphosphate (R03503, EC 2.7.6.3). Catalysed by 2-amino-4-hydroxy-6-hydroxymethyldihydropteridine diphosphokinase: folK (NP440_00430).
Step 9: From the product of step 7: 6-(Hydroxymethyl)-7,8-dihydropterin => Dihydropteroate. 6-(Hydroxymethyl)-7,8-dihydropterin + 4-Aminobenzoate <=> Dihydropteroate + H2O (R03066, EC 2.5.1.15). Catalysed by dihydropteroate synthase: folP (NP440_00420).
Step 10: From the product of step 8: 6-Hydroxymethyl-7,8-dihydropterin diphosphate => Dihydropteroate. 6-Hydroxymethyl-7,8-dihydropterin diphosphate + 4-Aminobenzoate <=> Diphosphate + Dihydropteroate (R03067, EC 2.5.1.15). Catalysed by dihydropteroate synthase: folP.
Step 11: Dihydropteroate => Dihydrofolate. Reaction R02237. No gene is listed for this step.
Step 12: Dihydrofolate <=> Tetrahydrofolate. Tetrahydrofolate + NAD+ <=> Dihydrofolate + NADH + H+ (R00936, EC 1.5.1.3). Catalysed by dihydrofolate reductase: NP440_11870. Alternatively: Tetrahydrofolate + NADP+ <=> Dihydrofolate + NADPH + H+ (R00939, EC 1.5.1.3). Catalysed by dihydrofolate reductase: NP440_11870.

Further reactions
* GTP => 2,5-Diamino-6-(5-phospho-D-ribosylamino)pyrimidin-4(3H)-one. GTP + 4 H2O <=> Formate + 2,5-Diamino-6-(5-phospho-D-ribosylamino)pyrimidin-4(3H)-one + 2 Orthophosphate (R00425, EC 3.5.4.25). Catalysed by 3,4-dihydroxy 2-butanone 4-phosphate synthase / GTP cyclohydrolase II: NP440_02225.
* 7,8-Dihydroneopterin 3'-triphosphate => 6-Pyruvoyltetrahydropterin. 7,8-Dihydroneopterin 3'-triphosphate <=> 6-Pyruvoyltetrahydropterin + Triphosphate (R04286, EC 4.2.3.12). Catalysed by 6-pyruvoyltetrahydropterin/6-carboxytetrahydropterin synthase: queD.
* 7,8-Dihydroneopterin => 7,8-Dihydroxanthopterin. 7,8-Dihydroneopterin + Oxygen <=> 7,8-Dihydroxanthopterin + Formate + Glycolaldehyde (R11037, EC 1.13.11.81). Catalysed by 7,8-dihydroneopterin aldolase/epimerase/oxygenase: folB.
* 7,8-Dihydroneopterin <=> 7,8-Dihydromonapterin (R11073, EC 5.1.99.8). Catalysed by 7,8-dihydroneopterin aldolase/epimerase/oxygenase: folB.
* Dihydrofolate <=> Folate. Dihydrofolate + NAD+ <=> Folate + NADH + H+ (R02235, EC 1.5.1.3). Catalysed by dihydrofolate reductase: NP440_11870.
* Folate => Tetrahydrofolate. Tetrahydrofolate + 2 NAD+ <=> Folate + 2 NADH + 2 H+ (R00937, EC 1.5.1.3). Catalysed by dihydrofolate reductase: NP440_11870.
* Folate => Tetrahydrofolate. Tetrahydrofolate + 2 NADP+ <=> Folate + 2 NADPH + 2 H+ (R00940, EC 1.5.1.3). Catalysed by dihydrofolate reductase: NP440_11870.
* Dihydrofolate <=> Folate. Dihydrofolate + NADP+ <=> Folate + NADPH + H+ (R02236, EC 1.5.1.3). Catalysed by dihydrofolate reductase: NP440_11870.
* 7,8-Dihydrobiopterin => Tetrahydrobiopterin. Tetrahydrobiopterin + NADP+ <=> 7,8-Dihydrobiopterin + NADPH + H+ (R11765, EC 1.5.1.3). Catalysed by dihydrofolate reductase: NP440_11870.
* Chorismate => 4-Amino-4-deoxychorismate. Chorismate + L-Glutamine <=> 4-Amino-4-deoxychorismate + L-Glutamate (R01716, EC 2.6.1.85). Catalysed by para-aminobenzoate synthetase / 4-amino-4-deoxychorismate lyase: pabB (NP440_06600).
* 4-Amino-4-deoxychorismate => 4-Aminobenzoate. 4-Amino-4-deoxychorismate <=> 4-Aminobenzoate + Pyruvate (R05553, EC 4.1.3.38). Catalysed by para-aminobenzoate synthetase / 4-amino-4-deoxychorismate lyase: pabB.

Compounds on the reference map, across all species
GTP; Tetrahydrofolate; 5-Phospho-alpha-D-ribose 1-diphosphate; 4-Hydroxybenzoate; Chorismate; Glycolaldehyde; Dihydrobiopterin; Tetrahydrobiopterin; Dihydrofolate; Folate; 4-Aminobenzoate; Sepiapterin; Dihydropteroate; 5,6,7,8-Tetrahydromethanopterin; 6-(Hydroxymethyl)-7,8-dihydropterin; 2,5-Diamino-6-(5-phospho-D-ribosylamino)pyrimidin-4(3H)-one; Pyrimidodiazepine; 7,8-Dihydrobiopterin; THF-polyglutamate; 6-Pyruvoyltetrahydropterin; 6-Lactoyl-5,6,7,8-tetrahydropterin; 6-Hydroxymethyl-7,8-dihydropterin diphosphate; 7,8-Dihydroneopterin; 7,8-Dihydroneopterin 3'-triphosphate; Formamidopyrimidine nucleoside triphosphate; 2,5-Diaminopyrimidine nucleoside triphosphate; Molybdopterin; Dihydroneopterin phosphate; Neopterin; 7,8-Dihydromethanopterin; 2,5-Diamino-6-(5'-triphosphoryl-3',4'-trihydroxy-2'-oxopentyl)-amino-4-oxopyrimidine; Biopterin; THF-L-glutamate; 4-Amino-4-deoxychorismate; 4a-Hydroxytetrahydrobiopterin; 7-Cyano-7-carbaguanine; 7-Aminomethyl-7-carbaguanine; Molybdoenzyme molybdenum cofactor; Precursor Z; Tetrahydrosarcinapterin; Adenylated molybdopterin; Guanylyl molybdenum cofactor; 6-Carboxy-5,6,7,8-tetrahydropterin; 7-Carboxy-7-carbaguanine; L-threo-Tetrahydrobiopterin; 4-(beta-D-Ribofuranosyl)aniline 5'-phosphate; N-[(7,8-Dihydropterin-6-yl)methyl]-4-(beta-D-ribofuranosyl)aniline 5'-phosphate; 7,8-Dihydroneopterin 2'-phosphate; 7,8-Dihydroneopterin 2',3'-cyclic phosphate; 5,6,7,8-Tetrahydromonapterin; 7,8-Dihydromonapterin; 7,8-Dihydroxanthopterin; 7,8-Dihydromonapterin 3'-triphosphate; 4-(beta-D-Ribofuranosyl)phenol 5'-phosphate; (8S)-3',8-Cyclo-7,8-dihydroguanosine 5'-triphosphate; Cytidylyl molybdenum cofactor; Thio-molybdenum cofactor; 6-(1'-Hydroxy-2'-oxopropyl)-tetrahydropterin

Modules complete in this genome
* Molybdenum cofactor biosynthesis, GTP => molybdenum cofactor (M00880)
* PreQ1 biosynthesis, GTP => 7-Aminomethyl-7-deazaguanine (M00988)

Related pathways
* Purine metabolism; Benzoate degradation; Phenylalanine, tyrosine and tryptophan biosynthesis; One carbon pool by folate; Methane metabolism
